Lanosterol biosynthesis in Balaeniceps rex

Class: Terpene metabolism. Proteins placed by automatic annotation (unreviewed entries).

Sub-pathway: lanosterol from farnesyl diphosphate
Step 1 of 3: squalene synthase (EC 2.5.1.21). Genes: Fdft1 (BALREX_R00355, A0A7L2UFS6)
  2 (2E,6E)-farnesyl diphosphate + NADPH + H(+) = squalene + 2 diphosphate + NADP(+) [RHEA:32295]
  2 (2E,6E)-farnesyl diphosphate + NADH + H(+) = squalene + 2 diphosphate + NAD(+) [RHEA:32299]
  presqualene diphosphate + NADPH + H(+) = squalene + diphosphate + NADP(+) [RHEA:22232]
  presqualene diphosphate + NADH + H(+) = squalene + diphosphate + NAD(+) [RHEA:22228]
  2 (2E,6E)-farnesyl diphosphate = presqualene diphosphate + diphosphate [RHEA:22672]
Step 2 of 3: squalene monooxygenase (EC 1.14.14.17). Genes: Sqle (BALREX_R06318, A0A7L2UEM5)
  squalene + reduced [NADPH--hemoprotein reductase] + O2 = (S)-2,3-epoxysqualene + oxidized [NADPH--hemoprotein reductase] + H2O + H(+) [RHEA:25282]
